C5-Branched dibasic acid metabolism - Thermoanaerobacterium xylanolyticum
KEGG pathway txy00660
Organism: Thermoanaerobacterium xylanolyticum (Prokaryotes > Bacteria > Clostridia > Thermoanaerobacterium)
Genes are placed on KEGG's reference pathway by orthology. The organism may not use every step.
Class: Metabolism > Carbohydrate metabolism

Isoleucine biosynthesis, pyruvate => 2-oxobutanoate (module M00535, partly present)
(1) Pyruvate => (R)-2-Methylmalate. Reaction R07399. No gene is listed for this step.
(2) (R)-2-Methylmalate <=> 2-Methylmaleate. (R)-2-Methylmalate <=> 2-Methylmaleate + H2O (R03896, EC 4.2.1.35). Catalysed by 3-isopropylmalate/(R)-2-methylmalate dehydratase large subunit: Thexy_0015; 3-isopropylmalate/(R)-2-methylmalate dehydratase small subunit: Thexy_0016.
(3) 2-Methylmaleate <=> D-erythro-3-Methylmalate. 2-Methylmaleate + H2O <=> D-erythro-3-Methylmalate (R03898, EC 4.2.1.35). Catalysed by 3-isopropylmalate/(R)-2-methylmalate dehydratase large subunit: Thexy_0015; 3-isopropylmalate/(R)-2-methylmalate dehydratase small subunit: Thexy_0016.
(4) D-erythro-3-Methylmalate <=> 2-Oxobutanoate. 2-Oxobutanoate + CO2 + NADH + H+ <=> D-erythro-3-Methylmalate + NAD+ (R00994, EC 1.1.1.85). Catalysed by 3-isopropylmalate dehydrogenase: Thexy_0017.

Further reactions
  Pyruvate => (S)-2-Acetolactate. (S)-2-Acetolactate + CO2 <=> 2 Pyruvate (R00226, EC 2.2.1.6). Catalysed by acetolactate synthase I/II/III large subunit: Thexy_0019; acetolactate synthase I/III small subunit: Thexy_0012.

Compounds on the reference map, across all species
Pyruvate; Acetyl-CoA; L-Glutamate; 2-Oxoglutarate; Acetate; Glyoxylate; Propanoyl-CoA; 2-Oxobutanoate; cis-Aconitate; Itaconate; Itaconyl-CoA; 4-Methylene-L-glutamate; (R)-Acetoin; (3S)-Citramalyl-CoA; 4-Methylene-L-glutamine; Mesaconate; 2-Methylmaleate; trans-Aconitate; (R)-2-Methylmalate; (S)-2-Methylmalate; 2-Hydroxyglutarate; Propanoyl phosphate; L-threo-3-Methylaspartate; (S)-2-Acetolactate; L-erythro-3-Methylmalyl-CoA; 2-Methylfumaryl-CoA; L-threo-3-Methylmalate; Methyloxaloacetate; D-threo-3-Methylmalate; D-erythro-3-Methylmalate; Parapyruvate; 4-Hydroxy-4-methylglutamate; 4-Methylene-2-oxoglutarate; 4-Methyl-L-glutamate; 2-Hydroxyparaconate

Related pathways
  Glycolysis / Gluconeogenesis; Citrate cycle (TCA cycle); Alanine, aspartate and glutamate metabolism; Valine, leucine and isoleucine biosynthesis; Pyruvate metabolism; Propanoate metabolism; Nicotinate and nicotinamide metabolism
